One subsystem of EMBL GEMs Streptomyces kebangsaanensis SUK12, a genome-scale metabolic model of Streptomyces kebangsaanensis SUK12: 4 reactions and 5 genes.
The model file names no subsystems; reactions are grouped by the subsystem or pathway that their identifiers have in BiGG, VMH, KEGG or MetaCyc, so a group may be only a fragment of its pathway.

1. 4 hydroxyphenylacetate 3 monooxygenase nadh, EC 1.14.14.9
   H+ + NADH + O2 + 4-Hydroxyphenylacetate => H2O + NAD+ + 3-4-Dihydroxyphenylacetate  (cytosol)
   Genes: WP_073947351.1

2. 3 4 dihydroxyphenylacetate 2 3 dioxygenase, EC 1.13.11.15
   O2 + 3-4-Dihydroxyphenylacetate => H+ + 2-Hydroxy-5-carboxymethylmuconate-Semialdehyde  (cytosol)
   Genes: WP_073952237.1

3. 4 carboxy 2 hydroxymuconate 6 semialdehyde dehydrogenase, EC 1.2.1.60
   H2O + NAD+ + 2-Hydroxy-5-carboxymethylmuconate-Semialdehyde => 2 H+ + NADH + 5-Carboxymethyl-2-hydroxymuconate  (cytosol)
   Genes: WP_073952246.1

4. 5 carboxy 2 oxohept 3 enedioate decarboxylation
   H+ + 5-Carboxy-2-oxohept-3-enedioate => CO2 + 2-Hydroxyhepta-2-4-dienedioate  (cytosol)
   Genes: WP_073950178.1 or WP_073952740.1

Genes: WP_073952246.1, WP_073952237.1, WP_073947351.1, WP_073950178.1, WP_073952740.1

Subsystem: 4 hydroxyphenylacetate catabolism